# Biosynthesis of various plant secondary metabolites - Planococcus halocryophilus
KEGG pathway phc00999
Organism: Planococcus halocryophilus (Prokaryotes > Bacteria > Bacilli > Planococcus)
Derived from the reference map by orthology, which does not show that the pathway is active here.
Class: Metabolism > Biosynthesis of other secondary metabolites

Reactions
* L-Methionine => S-Adenosyl-L-methionine. Orthophosphate + Diphosphate + S-Adenosyl-L-methionine <=> ATP + L-Methionine + H2O (R00177, EC 2.5.1.6). Catalysed by S-adenosylmethionine synthetase: BBI08_01720.
* cis-beta-D-Glucosyl-2-hydroxycinnamate => cis-2-Hydroxycinnamate. cis-beta-D-Glucosyl-2-hydroxycinnamate + H2O <=> cis-2-Hydroxycinnamate + D-Glucose (R04998, EC 3.2.1.21). Catalysed by beta-glucosidase: BBI08_12275.
* 3-Dehydroshikimate => 3,5-Dehydroshikimate. 3-Dehydroshikimate + NADP+ <=> 3,5-Dehydroshikimate + NADPH + H+ (R12885, EC 1.1.1.25). Catalysed by shikimate dehydrogenase: BBI08_02975.
